L-methionine biosynthesis via salvage pathway in Choanephora cucurbitarum

Class: Amino-acid biosynthesis. Proteins placed by automatic annotation (unreviewed entries).

Sub-pathway: L-methionine from S-methyl-5-thio-alpha-D-ribose 1-phosphate
Step 1 of 6: S-methyl-5-thioribose-1-phosphate isomerase (EC 5.3.1.23). Genes: MRI1 (A0J61_06405, A0A1C7N8V5)
  5-(methylsulfanyl)-alpha-D-ribose 1-phosphate = 5-(methylsulfanyl)-D-ribulose 1-phosphate [RHEA:19989]
Step 2 of 6: methylthioribulose 1-phosphate dehydratase (EC 4.2.1.109). Genes: apip (A0J61_00455, A0A1C7NR33)
  5-(methylsulfanyl)-D-ribulose 1-phosphate = 5-methylsulfanyl-2,3-dioxopentyl phosphate + H2O [RHEA:15549]
Step 3 of 6: acireductone synthase (EC 3.1.3.77). Genes: enoph1 (A0J61_09269, A0A1C7N0R0)
  5-methylsulfanyl-2,3-dioxopentyl phosphate + H2O = 1,2-dihydroxy-5-(methylsulfanyl)pent-1-en-3-one + phosphate [RHEA:21700]
Step 5 of 6: acireductone dioxygenase (Ni(2+)-requiring) (EC 1.13.11.53); acireductone dioxygenase (Fe(2+)-requiring) (EC 1.13.11.54). Genes: adi1 (A0J61_11444, A0A1C7MUS1)
  1,2-dihydroxy-5-(methylsulfanyl)pent-1-en-3-one + O2 = 3-(methylsulfanyl)propanoate + CO + formate + 2 H(+) [RHEA:14161]
  1,2-dihydroxy-5-(methylsulfanyl)pent-1-en-3-one + O2 = 4-methylsulfanyl-2-oxobutanoate + formate + 2 H(+) [RHEA:24504]
